MapMan bin: Photosynthesis > photorespiration > glycine decarboxylase complex > aminomethyltransferase component T-protein
Species: Amborella trichopoda
Database: MapMan bin assignment (PLAZA 5.0)
Identifier: 1.3.4.2
Parent bin: Photosynthesis > photorespiration > glycine decarboxylase complex

Genes assigned to this bin (1):
- ATR0794G107
